A KEGG organism pathway
Organism: Cognaticolwellia beringensis (Prokaryotes > Bacteria > other Gammaproteobacteria > Cognaticolwellia)
Genes are placed on KEGG's reference pathway by orthology. The organism may not use every step.

[Reaction sequence 1]
1. Chorismate <=> 4-Hydroxybenzoate. 4-Hydroxybenzoate + Pyruvate <=> Chorismate (R01302, EC 4.1.3.40). Catalysed by chorismate lyase: B5D82_07275.
2. 4-Hydroxybenzoate + all-trans-Polyprenyl diphosphate => 4-Hydroxy-3-polyprenylbenzoate. all-trans-Polyprenyl diphosphate + 4-Hydroxybenzoate <=> 4-Hydroxy-3-polyprenylbenzoate + Diphosphate (R05000, EC 2.5.1.39). Catalysed by 4-hydroxybenzoate polyprenyltransferase: B5D82_07270.
3. 4-Hydroxy-3-polyprenylbenzoate => 2-Polyprenylphenol. 2-Polyprenylphenol + CO2 <=> 4-Hydroxy-3-polyprenylbenzoate (R04985, EC 4.1.1.98). Catalysed by 4-hydroxy-3-polyprenylbenzoate decarboxylase: B5D82_08555; flavin prenyltransferase: B5D82_07030.
4. 2-Polyprenylphenol => 2-Polyprenyl-6-hydroxyphenol. 2-Polyprenylphenol + NADPH + H+ + Oxygen <=> 2-Polyprenyl-6-hydroxyphenol + NADP+ + H2O (R08768, EC 1.14.13.240). Catalysed by 2-polyprenylphenol 6-hydroxylase: B5D82_04005.
5. 2-Polyprenyl-6-hydroxyphenol => 2-Polyprenyl-6-methoxyphenol. 2-Polyprenyl-6-hydroxyphenol + S-Adenosyl-L-methionine <=> 2-Polyprenyl-6-methoxyphenol + S-Adenosyl-L-homocysteine (R08769, EC 2.1.1.222). Catalysed by 2-polyprenyl-6-hydroxyphenyl methylase / 3-demethylubiquinone-9 3-methyltransferase: B5D82_16840.
6. 2-Polyprenyl-6-methoxyphenol => 2-Methoxy-6-all-trans-polyprenyl-1,4-benzoquinol. 2-Polyprenyl-6-methoxyphenol + Oxygen <=> 2-Methoxy-6-all-trans-polyprenyl-1,4-benzoquinol + H2O (R12658, EC 1.14.13.-). Catalysed by 2-octaprenyl-6-methoxyphenol hydroxylase: B5D82_04000.
7. 2-Methoxy-6-all-trans-polyprenyl-1,4-benzoquinol => 5-Methoxy-2-methyl-3-(all-trans-polyprenyl)benzene-1,4-diol. S-Adenosyl-L-methionine + 2-Methoxy-6-all-trans-polyprenyl-1,4-benzoquinol <=> S-Adenosyl-L-homocysteine + 5-Methoxy-2-methyl-3-(all-trans-polyprenyl)benzene-1,4-diol (R09737, EC 2.1.1.201). Catalysed by demethylmenaquinone methyltransferase / 2-methoxy-6-polyprenyl-1,4-benzoquinol methylase: B5D82_08810.
8. 5-Methoxy-2-methyl-3-(all-trans-polyprenyl)benzene-1,4-diol => 3-Demethylubiquinol. 5-Methoxy-2-methyl-3-(all-trans-polyprenyl)benzene-1,4-diol + Reduced acceptor + Oxygen <=> 3-Demethylubiquinol + Acceptor + H2O (R12067, EC 1.14.99.60). Catalysed by 3-demethoxyubiquinol 3-hydroxylase: ubiF (B5D82_03635).
9. 3-Demethylubiquinol => Ubiquinol. S-Adenosyl-L-methionine + 3-Demethylubiquinol <=> S-Adenosyl-L-homocysteine + Ubiquinol (R12657, EC 2.1.1.64). Catalysed by 2-polyprenyl-6-hydroxyphenyl methylase / 3-demethylubiquinone-9 3-methyltransferase: B5D82_16840.

[Further reactions]
* Demethylmenaquinol => Menaquinol. Demethylmenaquinol + S-Adenosyl-L-methionine <=> Menaquinol + S-Adenosyl-L-homocysteine (R09736, EC 2.1.1.163). Catalysed by demethylmenaquinone methyltransferase / 2-methoxy-6-polyprenyl-1,4-benzoquinol methylase: B5D82_08810.
* Links 2-Polyprenyl-3-methyl-6-methoxy-1,4-benzoquinone and 2-Polyprenyl-3-methyl-5-hydroxy-6-methoxy-1,4-benzoquinone. 2-Polyprenyl-3-methyl-6-methoxy-1,4-benzoquinone + Reduced acceptor + Oxygen <=> 2-Polyprenyl-3-methyl-5-hydroxy-6-methoxy-1,4-benzoquinone + Acceptor + H2O (R08775, EC 1.14.13.-). Catalysed by 3-demethoxyubiquinol 3-hydroxylase: ubiF.
* 3-(4-Hydroxyphenyl)pyruvate => Homogentisate. 3-(4-Hydroxyphenyl)pyruvate + Oxygen <=> Homogentisate + CO2 (R02521, EC 1.13.11.27). Catalysed by 4-hydroxyphenylpyruvate dioxygenase: hppD (B5D82_02400).
* 2-Polyprenyl-6-methoxyphenol + Oxygen <=> 2-Polyprenyl-6-methoxy-1,4-benzoquinone + H2O (R08773, EC 1.14.13.-). Catalysed by 2-octaprenyl-6-methoxyphenol hydroxylase: B5D82_04000.
* 2-Polyprenyl-6-methoxy-1,4-benzoquinone + S-Adenosyl-L-methionine <=> 2-Polyprenyl-3-methyl-6-methoxy-1,4-benzoquinone + S-Adenosyl-L-homocysteine (R08774). Catalysed by demethylmenaquinone methyltransferase / 2-methoxy-6-polyprenyl-1,4-benzoquinol methylase: B5D82_08810.

The pathway described above: Ubiquinone and other terpenoid-quinone biosynthesis - Cognaticolwellia beringensis
KEGG pathway cber00130
Class: Metabolism > Metabolism of cofactors and vitamins

[Modules complete in this genome]
* Ubiquinone biosynthesis, prokaryotes, chorismate (+ polyprenyl-PP) => ubiquinol (M00117)
